Pathway: Glycolysis / Gluconeogenesis - Novacetimonas hansenii
KEGG pathway kha00010
Organism: Novacetimonas hansenii (Prokaryotes > Bacteria > Alphaproteobacteria > Novacetimonas)
The steps and any description are KEGG's general ones. This genome's genes are matched to them by orthology.
Class: Metabolism > Carbohydrate metabolism

Glycolysis, core module involving three-carbon compounds (module M00002, complete in this genome)
1) Glycerone phosphate <=> D-Glyceraldehyde 3-phosphate. D-Glyceraldehyde 3-phosphate <=> Glycerone phosphate (R01015, EC 5.3.1.1). Catalysed by triosephosphate isomerase (TIM): IFJ82_07685.
2) D-Glyceraldehyde 3-phosphate <=> 3-Phospho-D-glyceroyl phosphate. D-Glyceraldehyde 3-phosphate + Orthophosphate + NAD+ <=> 3-Phospho-D-glyceroyl phosphate + NADH + H+ (R01061, EC 1.2.1.12). Catalysed by glyceraldehyde 3-phosphate dehydrogenase (phosphorylating): gap (IFJ82_13185).
3) 3-Phospho-D-glyceroyl phosphate <=> 3-Phospho-D-glycerate. ATP + 3-Phospho-D-glycerate <=> ADP + 3-Phospho-D-glyceroyl phosphate (R01512, EC 2.7.2.3). Catalysed by phosphoglycerate kinase: IFJ82_13190.
4) 3-Phospho-D-glycerate <=> 2-Phospho-D-glycerate. 2-Phospho-D-glycerate <=> 3-Phospho-D-glycerate (R01518, EC 5.4.2.12). Catalysed by 2,3-bisphosphoglycerate-independent phosphoglycerate mutase: IFJ82_05375.
5) 2-Phospho-D-glycerate <=> Phosphoenolpyruvate. 2-Phospho-D-glycerate <=> Phosphoenolpyruvate + H2O (R00658, EC 4.2.1.11). Catalysed by enolase 1/2/3: eno (IFJ82_07710).
6) Phosphoenolpyruvate => Pyruvate. ATP + Pyruvate <=> ADP + Phosphoenolpyruvate (R00200, EC 2.7.1.40). Catalysed by pyruvate kinase: pyk (IFJ82_01345).

Pyruvate oxidation, pyruvate => acetyl-CoA (module M00307, complete in this genome)
1) Pyruvate + Thiamin diphosphate => 2-(alpha-Hydroxyethyl)thiamine diphosphate. Pyruvate + Thiamin diphosphate <=> 2-(alpha-Hydroxyethyl)thiamine diphosphate + CO2 (R00014, EC 1.2.4.1, 4.1.1.1). Catalysed by pyruvate dehydrogenase E1 component subunit alpha: pdhA (IFJ82_07650); pyruvate dehydrogenase E1 component subunit beta: IFJ82_07645; pyruvate decarboxylase: IFJ82_03810.
2) 2-(alpha-Hydroxyethyl)thiamine diphosphate + Enzyme N6-(lipoyl)lysine <=> [Dihydrolipoyllysine-residue acetyltransferase] S-acetyldihydrolipoyllysine + Thiamin diphosphate (R03270, EC 1.2.4.1). Catalysed by pyruvate dehydrogenase E1 component subunit alpha: pdhA; pyruvate dehydrogenase E1 component subunit beta: IFJ82_07645.
3) [Dihydrolipoyllysine-residue acetyltransferase] S-acetyldihydrolipoyllysine <=> Acetyl-CoA + Enzyme N6-(dihydrolipoyl)lysine. Acetyl-CoA + Enzyme N6-(dihydrolipoyl)lysine <=> CoA + [Dihydrolipoyllysine-residue acetyltransferase] S-acetyldihydrolipoyllysine (R02569, EC 2.3.1.12). Catalysed by pyruvate dehydrogenase E2 component (dihydrolipoyllysine-residue acetyltransferase): IFJ82_04105, IFJ82_07640, IFJ82_10745.
- Alternative to steps 1-3: Pyruvate => Acetyl-CoA. Pyruvate + CoA + NAD+ <=> Acetyl-CoA + CO2 + NADH + H+ (R00209, EC 1.2.1.104). Catalysed by pyruvate dehydrogenase E1 component subunit alpha: pdhA; pyruvate dehydrogenase E1 component subunit beta: IFJ82_07645; dihydrolipoyl dehydrogenase: IFJ82_00160, lpdA (IFJ82_07635); pyruvate dehydrogenase E2 component (dihydrolipoyllysine-residue acetyltransferase): IFJ82_04105, IFJ82_07640, IFJ82_10745.
4) Enzyme N6-(dihydrolipoyl)lysine <=> Enzyme N6-(lipoyl)lysine. Enzyme N6-(dihydrolipoyl)lysine + NAD+ <=> Enzyme N6-(lipoyl)lysine + NADH + H+ (R07618, EC 1.8.1.4). Catalysed by dihydrolipoyl dehydrogenase: IFJ82_00160, lpdA.

Glycolysis (Embden-Meyerhof pathway), glucose => pyruvate (module M00001, partly present)
1) alpha-D-Glucose => alpha-D-Glucose 6-phosphate. ATP + alpha-D-Glucose <=> ADP + alpha-D-Glucose 6-phosphate (R01786, EC 2.7.1.2). Catalysed by glucokinase: glk (IFJ82_11780); glucokinase: IFJ82_01895.
2) alpha-D-Glucose 6-phosphate <=> D-Fructose 6-phosphate (R13199, EC 5.3.1.9). Catalysed by transaldolase / glucose-6-phosphate isomerase: IFJ82_15225.
3) D-Fructose 6-phosphate => D-Fructose 1,6-bisphosphate. Reaction R00756 or R05805. No gene is listed for this step.
4) D-Fructose 1,6-bisphosphate <=> Glycerone phosphate + D-Glyceraldehyde 3-phosphate (R01068, EC 4.1.2.13). Catalysed by fructose-bisphosphate aldolase, class I: IFJ82_08770; fructose-bisphosphate aldolase, class II: fbaA (IFJ82_10145).
5) Glycerone phosphate <=> D-Glyceraldehyde 3-phosphate. Reaction R01015 (IFJ82_07685), as in step 1 of module M00002.
6) D-Glyceraldehyde 3-phosphate <=> 3-Phospho-D-glyceroyl phosphate. Reaction R01061 (gap), as in step 2 of module M00002.
7) 3-Phospho-D-glyceroyl phosphate <=> 3-Phospho-D-glycerate. Reaction R01512 (IFJ82_13190), as in step 3 of module M00002.
8) 3-Phospho-D-glycerate <=> 2-Phospho-D-glycerate. Reaction R01518 (IFJ82_05375), as in step 4 of module M00002.
9) 2-Phospho-D-glycerate <=> Phosphoenolpyruvate. Reaction R00658 (eno), as in step 5 of module M00002.
10) Phosphoenolpyruvate => Pyruvate. Reaction R00200 (pyk), as in step 6 of module M00002.

Further reactions
- D-Fructose 1,6-bisphosphate => D-Fructose 6-phosphate. D-Fructose 1,6-bisphosphate + H2O <=> D-Fructose 6-phosphate + Orthophosphate (R00762, EC 3.1.3.11). Catalysed by fructose-1,6-bisphosphatase II / sedoheptulose-1,7-bisphosphatase: glpX (IFJ82_10150).
- alpha-D-Glucose <=> beta-D-Glucose (R01602, EC 5.1.3.3). Catalysed by aldose 1-epimerase: IFJ82_02805, IFJ82_12360.
- beta-D-Glucose => beta-D-Glucose 6-phosphate. ATP + beta-D-Glucose <=> ADP + beta-D-Glucose 6-phosphate (R01600, EC 2.7.1.2). Catalysed by glucokinase: glk; glucokinase: IFJ82_01895.
- alpha-D-Glucose 6-phosphate <=> beta-D-Glucose 6-phosphate (R02739, EC 5.3.1.9). Catalysed by transaldolase / glucose-6-phosphate isomerase: IFJ82_15225.
- alpha-D-Glucose 6-phosphate <=> beta-D-Fructose 6-phosphate (R02740, EC 5.3.1.9). Catalysed by transaldolase / glucose-6-phosphate isomerase: IFJ82_15225.
- Pyruvate <=> Phosphoenolpyruvate. ATP + Pyruvate + Orthophosphate <=> AMP + Phosphoenolpyruvate + Diphosphate (R00206, EC 2.7.9.1). Catalysed by pyruvate, orthophosphate dikinase: IFJ82_10240.
- 2-(alpha-Hydroxyethyl)thiamine diphosphate => Acetaldehyde. Acetaldehyde + Thiamin diphosphate <=> 2-(alpha-Hydroxyethyl)thiamine diphosphate (R00755, EC 4.1.1.1). Catalysed by pyruvate decarboxylase: IFJ82_03810.
- Acetaldehyde <=> Acetate. Acetaldehyde + NADP+ + H2O <=> Acetate + NADPH + H+ (R00711, EC 1.2.1.-). Catalysed by aldehyde dehydrogenase: IFJ82_03495.
- Ethanol <=> Acetaldehyde. Ethanol + NADP+ <=> Acetaldehyde + NADPH + H+ (R00746, EC 1.1.1.2). Catalysed by alcohol dehydrogenase (NADP+): IFJ82_14535; alcohol dehydrogenase (NADP+): IFJ82_11200.
- Ethanol <=> Acetaldehyde. Ethanol + NAD+ <=> Acetaldehyde + NADH + H+ (R00754, EC 1.1.1.1). Catalysed by S-(hydroxymethyl)glutathione dehydrogenase / alcohol dehydrogenase: IFJ82_07150; alcohol dehydrogenase, propanol-preferring: adhP (IFJ82_07515), IFJ82_14910.
- D-Glucose 1-phosphate <=> alpha-D-Glucose 6-phosphate (R00959, EC 5.4.2.2). Catalysed by phosphoglucomutase: IFJ82_08120.
- Ethanol => Acetaldehyde. Ethanol + Ubiquinone <=> Acetaldehyde + Ubiquinol (R09479, EC 1.1.5.5). Catalysed by alcohol dehydrogenase (quinone), dehydrogenase subunit: IFJ82_12150; alcohol dehydrogenase (quinone), cytochrome c subunit: IFJ82_12155.

Modules complete in this genome
- Glycolysis, core module involving three-carbon compounds (M00002)
- Pyruvate oxidation, pyruvate => acetyl-CoA (M00307)
